Organism: Litoreibacter roseus. Proteins placed by automatic annotation (unreviewed entries).

Member: lipid IVA 3-deoxy-D-manno-octulosonic acid transferase (EC 2.4.99.12). Genes: kdtA (KIN_33230, A0A6N6JLF4)
  lipid IVA (E. coli) + CMP-3-deoxy-beta-D-manno-octulosonate = alpha-Kdo-(2->6)-lipid IVA (E. coli) + CMP + H(+) [RHEA:28066]

Pathway: LPS core biosynthesis (bacterial outer membrane biogenesis) in Litoreibacter roseus.
